Organism: Ewingella americana. Proteins placed by automatic annotation (unreviewed entries).

Sub-pathway: precorrin-2 from uroporphyrinogen III
Step 1 of 1: uroporphyrinogen-III C-methyltransferase (EC 2.1.1.107); precorrin-2 dehydrogenase (EC 1.3.1.76); sirohydrochlorin ferrochelatase (EC 4.99.1.4). Genes: cobA (EAH77_17835, A0A502GAR3)
  uroporphyrinogen III + 2 S-adenosyl-L-methionine = precorrin-2 + 2 S-adenosyl-L-homocysteine + H(+) [RHEA:32459]
  precorrin-2 + NAD(+) = sirohydrochlorin + NADH + 2 H(+) [RHEA:15613]
  siroheme + 2 H(+) = sirohydrochlorin + Fe(2+) [RHEA:24360]
Step 1 of 1: uroporphyrinogen-III C-methyltransferase (EC 2.1.1.107); sirohydrochlorin ferrochelatase (EC 4.99.1.4); precorrin-2 dehydrogenase (EC 1.3.1.76). Genes: cobA (EAH77_12200, A0A502GJ44)
  uroporphyrinogen III + 2 S-adenosyl-L-methionine = precorrin-2 + 2 S-adenosyl-L-homocysteine + H(+) [RHEA:32459]
  siroheme + 2 H(+) = sirohydrochlorin + Fe(2+) [RHEA:24360]
  precorrin-2 + NAD(+) = sirohydrochlorin + NADH + 2 H(+) [RHEA:15613]

Pathway: siroheme biosynthesis (porphyrin-containing compound metabolism) in Ewingella americana.
